Ribosome - Solanum dulcamara (climbing nightshade)
KEGG pathway sdul03010
Organism: Solanum dulcamara (climbing nightshade) (Eukaryotes > Plants > Eudicots > Nightshade family)
Genes are placed on KEGG's reference pathway by orthology. The organism may not use every step.
Class: Genetic Information Processing > Translation

Genes
- 129887428: 30S ribosomal protein S1, chloroplastic-like [K02945]
- 129902997: protein PIGMENT DEFECTIVE 338, chloroplastic [K02945]
- 129883524: 30S ribosomal protein S1, chloroplastic-like [K02945]
- rps2 (33910578): ribosomal protein S2 [K02967]
- rps3 (33910559): ribosomal protein S3 [K02982]
- rps4 (33910637): ribosomal protein S4 [K02986]
- 129883493: LOW QUALITY PROTEIN: ribosomal protein S4, mitochondrial [K02986]
- 129898849: uncharacterized protein LOC129898849 isoform X1 [K02988]
- 129872953: 30S ribosomal protein S5, chloroplastic [K02988]
- 129890191: 30S ribosomal protein S6 alpha, chloroplastic [K02990]
- 129881060: uncharacterized protein LOC129881060 [K02990]
- 129873179: uncharacterized protein LOC129873179 [K02990]
- 129901359: 30S ribosomal protein S7, chloroplastic [K02992]
- rps7 (33910544): ribosomal protein S7 [K02992]
- rps7 (33910661): ribosomal protein S7 [K02992]
- rps8 (33910616): ribosomal protein S8 [K02994]
- 129904506: 30S ribosomal protein S9, chloroplastic [K02996]
- 129876158: 30S ribosomal protein S9, mitochondrial [K02996]
- 129877435: 30S ribosomal protein S10, chloroplastic [K02946]
- 129889588: probable ribosomal protein S11, mitochondrial isoform X1 [K02948]
- rps11 (33910570): ribosomal protein S11 [K02948]
- 129894533: 30S ribosomal protein S11, chloroplastic [K02948]
- 129894546: 30S ribosomal protein S11, chloroplastic [K02948]
- rps12 (33910529): ribosomal protein S12 [K02950]
- rps12 (33910596): ribosomal protein S12 [K02950]
- 129875821: ribosomal protein S12, mitochondrial-like [K02950]
- 129880311: 30S ribosomal protein S13, chloroplastic [K02952]
- rps14 (33910643): ribosomal protein S14 [K02954]
- rps15 (33910565): ribosomal protein S15 [K02956]
- 129891329: 30S ribosomal protein S16-2, chloroplastic/mitochondrial [K02959]
- rps16 (33910550): ribosomal protein S16 [K02959]
- 129870223: uncharacterized protein LOC129870223 [K02961]
- 129896584: 30S ribosomal protein S17, chloroplastic [K02961]
- rps18 (33910613): ribosomal protein S18 [K02963]
- 129892610: 30S ribosomal protein S20, chloroplastic [K02968]
- 129877529: uncharacterized protein LOC129877529 [K02970]
- 129879890: uncharacterized protein LOC129879890 [K02970]
- 129900895: 40S ribosomal protein S2-3-like [K02981]
- 129904113: 40S ribosomal protein S2-3-like [K02981]
- 129889188: 40S ribosomal protein S3-3 [K02985]
- 129880586: 40S ribosomal protein S3-3-like [K02985]
- 129893285: 40S ribosomal protein S3-2-like [K02985]
- 129898719: 40S ribosomal protein S3a-like [K02984]
- 129871036: 40S ribosomal protein S3a-like [K02984]
- 129871534: 40S ribosomal protein S3a-like [K02984]
- 129895807: 40S ribosomal protein S3a [K02984]
- 129883034: 40S ribosomal protein S3a [K02984]
- 129874402: 40S ribosomal protein S4-like [K02987]
- 129874404: 40S ribosomal protein S4-like [K02987]
- 129898554: 40S ribosomal protein S4 [K02987]
- 129898555: 40S ribosomal protein S4-like [K02987]
- 129902706: 40S ribosomal protein S5 [K02989]
- 129876156: 40S ribosomal protein S5-like [K02989]
- 129888853: 40S ribosomal protein S6-like [K02991]
- 129889484: 40S ribosomal protein S6-like [K02991]
- 129882347: 40S ribosomal protein S6 [K02991]
- 129899724: 40S ribosomal protein S7-1-like [K02993]
- 129896775: 40S ribosomal protein S7 [K02993]
- 129899152: 40S ribosomal protein S8 [K02995]
- 129876217: 40S ribosomal protein S8-like [K02995]
- 129900743: 40S ribosomal protein S8 [K02995]
- 129891766: 40S ribosomal protein S8-like [K02995]
- 129887464: 40S ribosomal protein S9-2-like [K02997]
- 129870587: 40S ribosomal protein S9-2 [K02997]
- 129880196: 40S ribosomal protein S9-2-like [K02997]
- 129882380: 40S ribosomal protein S9-2-like [K02997]
- 129886153: 40S ribosomal protein S10-1-like [K02947]
- 129882554: 40S ribosomal protein S10-1-like [K02947]
- 129901480: 40S ribosomal protein S11 [K02949]
- 129901486: 40S ribosomal protein S11-like [K02949]
- 129901494: 40S ribosomal protein S11 [K02949]
- 129885875: 40S ribosomal protein S12-like [K02951]
- 129888660: 40S ribosomal protein S12-like [K02951]
- 129896461: 40S ribosomal protein S12-like [K02951]
- 129886688: 40S ribosomal protein S13 [K02953]
- 129904602: 40S ribosomal protein S13 [K02953]
- 129877545: 40S ribosomal protein S13 [K02953]
- 129880762: 40S ribosomal protein S13-like [K02953]
- 129896385: 40S ribosomal protein S13 [K02953]
- 129877698: 40S ribosomal protein S14-2-like [K02955]
- 129882169: 40S ribosomal protein S14-2-like [K02955]
- 129874588: 40S ribosomal protein S14-2 [K02955]
- 129898727: 40S ribosomal protein S15-like [K02958]
- 129899175: 40S ribosomal protein S15 [K02958]
- 129883093: 40S ribosomal protein S15 [K02958]
- 129901399: 40S ribosomal protein S15a-1 [K02957]
- 129901533: 40S ribosomal protein S15a-1 [K02957]
- 129903257: 40S ribosomal protein S15a-1 [K02957]
- 129894057: 40S ribosomal protein S15a-5-like [K02957]
- 129887054: 40S ribosomal protein S16-like [K02960]
- 129880326: 40S ribosomal protein S16 [K02960]
- 129871481: 40S ribosomal protein S16-like [K02960]
- 129876263: 40S ribosomal protein S17-like [K02962]
- 129900199: 40S ribosomal protein S17 [K02962]
- 129881080: 40S ribosomal protein S17-like [K02962]
- 129899324: 40S ribosomal protein S18-like [K02964]
- 129901045: 40S ribosomal protein S18 [K02964]
- 129896366: 40S ribosomal protein S18-like [K02964]
- 129895531: 40S ribosomal protein S19-3 [K02966]
- 129896226: 40S ribosomal protein S19-3 [K02966]
- 129886393: 40S ribosomal protein S20-2-like [K02969]
- 129889099: 40S ribosomal protein S20-2 [K02969]
- 129887296: 40S ribosomal protein S21-2 isoform X1 [K02971]
- 129904012: 40S ribosomal protein S21-like [K02971]
- 129904014: 40S ribosomal protein S21-like [K02971]
- 129870127: 40S ribosomal protein S21-like [K02971]
- 129876569: 40S ribosomal protein S23 [K02973]
- 129900643: 40S ribosomal protein S23 [K02973]
- 129877620: 40S ribosomal protein S23 [K02973]
- 129886294: 40S ribosomal protein S24-1 [K02974]
- 129901231: 40S ribosomal protein S24-1-like [K02974]
- 129882817: 40S ribosomal protein S24-1 [K02974]
- 129877566: 40S ribosomal protein S25 [K02975]
- 129874516: 40S ribosomal protein S25-2 [K02975]
- 129901081: 40S ribosomal protein S26-3-like [K02976]
- 129871521: 40S ribosomal protein S26-3-like [K02976]
- 129887940: 40S ribosomal protein S27-2 [K02978]
- 129901599: 40S ribosomal protein S27-2-like [K02978]
- 129871635: 40S ribosomal protein S27-2-like [K02978]
- 129881669: LOW QUALITY PROTEIN: 40S ribosomal protein S27-2-like [K02978]
- 129887083: ubiquitin-40S ribosomal protein S27a [K02977]
- 129883417: ubiquitin-40S ribosomal protein S27a-like [K02977]
- 129883492: ubiquitin-40S ribosomal protein S27a-like [K02977]
- 129902835: 40S ribosomal protein S28 [K02979]
- 129904083: 40S ribosomal protein S28 [K02979]
- 129904084: 40S ribosomal protein S28-like [K02979]
- 129904337: 40S ribosomal protein S28 [K02979]
- 129904408: 40S ribosomal protein S28-like [K02979]
- 129901460: 40S ribosomal protein S29 [K02980]
- 129889658: 40S ribosomal protein S30 [K02983]
- 129871441: 40S ribosomal protein S30 [K02983]
- 129894322: 40S ribosomal protein Sa-2-like [K02998]
- 129898585: 40S ribosomal protein SA-like isoform X1 [K02998]
- 129886999: 50S ribosomal protein L1, chloroplastic [K02863]
- rpl2 (33910604): ribosomal protein L2 [K02886]
- rpl2 (33910603): ribosomal protein L2 [K02886]
- 129889066: 50S ribosomal protein L3, chloroplastic [K02906]
- 129895100: 50S ribosomal protein L3-2, mitochondrial [K02906]
- 129891767: 50S ribosomal protein L4, chloroplastic [K02926]
- 129880820: uncharacterized protein LOC129880820 [K02926]
- 129875080: 60S ribosomal protein L6, mitochondrial [K02933]
- 129884515: 50S ribosomal protein L6, chloroplastic-like [K02933]
- 129884525: 50S ribosomal protein L6, chloroplastic-like [K02933]
- 129902222: uncharacterized protein LOC129902222 [K02935]
- 129882163: uncharacterized protein LOC129882163 [K02935]
- 129873314: uncharacterized protein LOC129873314 [K02935]
- 129874581: 50S ribosomal protein L12, chloroplastic [K02935]
- 129874617: uncharacterized protein LOC129874617 [K02935]
- 129874839: uncharacterized protein LOC129874839 [K02935]
- 129874966: 50S ribosomal protein L12, chloroplastic-like [K02935]
- 129903889: 50S ribosomal protein L9, chloroplastic [K02939]
- 129880618: uncharacterized protein LOC129880618 [K02939]
- 129870080: 50S ribosomal protein L10, chloroplastic [K02864]
- 129890252: 50S ribosomal protein L11, chloroplastic [K02867]
- 129873319: uncharacterized protein LOC129873319 [K02867]
- 129870737: 50S ribosomal protein L13, chloroplastic-like [K02871]
- 129883276: uncharacterized protein LOC129883276 [K02871]
- 129887089: 50S ribosomal protein HLP, mitochondrial-like [K02874]
- 129901909: 50S ribosomal protein HLP, mitochondrial-like [K02874]
- rpl14 (33910594): ribosomal protein L14 [K02874]
- 129879961: 50S ribosomal protein L15, chloroplastic [K02876]
- 129874363: uncharacterized protein LOC129874363 [K02876]
- rpl16 (33910597): ribosomal protein L16 [K02878]
- 129884307: 60S ribosomal protein L16, mitochondrial-like [K02878]
- 129900211: 50S ribosomal protein L17, chloroplastic-like [K02879]
- 129900953: 50S ribosomal protein L17, chloroplastic [K02879]
- 129889402: uncharacterized protein LOC129889402 [K02879]
- 129886812: uncharacterized protein LOC129886812 [K02881]
- 129883372: 50S ribosomal protein L18, chloroplastic [K02881]
- 129896414: uncharacterized protein LOC129896414 [K02881]
- 129887967: 50S ribosomal protein L19-1, chloroplastic-like [K02884]
- 129889795: 50S ribosomal protein L19-2, chloroplastic-like [K02884]
- rpl20 (33910599): ribosomal protein L20 [K02887]
- 129894341: uncharacterized protein LOC129894341 isoform X1 [K02887]
- 129898824: 50S ribosomal protein L21, chloroplastic [K02888]
- 129872165: 50S ribosomal protein L21, mitochondrial [K02888]
- rpl22 (33910582): ribosomal protein L22 [K02890]
- 129871252: uncharacterized protein LOC129871252 [K02890]
- 129887695: uncharacterized protein LOC129887695 [K02892]
- rpl23 (33910556): ribosomal protein L23 [K02892]
- rpl23 (33910649): ribosomal protein L23 [K02892]
- 129897083: uncharacterized protein LOC129897083 [K02892]
- 129889602: uncharacterized protein LOC129889602 [K02895]
- 129893213: 50S ribosomal protein L24, chloroplastic [K02895]
- 129876119: 50S ribosomal protein L24, chloroplastic-like [K02895]
- 129904552: uncharacterized protein LOC129904552 [K02897]
- 129873851: uncharacterized protein LOC129873851 [K02897]
- 129874781: uncharacterized protein LOC129874781 [K02897]
- 129888407: uncharacterized protein LOC129888407 [K02899]
- 129902807: uncharacterized protein LOC129902807 [K02899]
- 129903470: 50S ribosomal protein L27, chloroplastic [K02899]
- 129885928: 54S ribosomal protein L24, mitochondrial-like [K02902]
- 129904196: uncharacterized protein LOC129904196 [K02902]
- 129883167: 50S ribosomal protein L28, chloroplastic [K02902]
- 129899479: 50S ribosomal protein L29, chloroplastic-like [K02904]
- 129894315: 50S ribosomal protein L29, chloroplastic-like [K02904]
- 129874937: uncharacterized protein LOC129874937 [K02907]
- 129903134: 50S ribosomal protein L31, chloroplastic [K02909]
- rpl32 (33910543): ribosomal protein L32 [K02911]
- 129880153: uncharacterized protein LOC129880153 [K02911]
- 129871618: uncharacterized protein LOC129871618 [K02911]
- rpl33 (33910618): ribosomal protein L33 [K02913]
- 129869985: uncharacterized protein LOC129869985 isoform X1 [K02913]
- 129887437: 50S ribosomal protein L34, chloroplastic [K02914]
- 129901426: uncharacterized protein LOC129901426 [K02914]
- 129891372: uncharacterized protein LOC129891372 [K02919]
- rpl36 (33910593): ribosomal protein L36 [K02919]
- 129885808: 60S ribosomal protein L3 [K02925]
- 129885899: 60S ribosomal protein L3-2 [K02925]
- 129876540: 60S ribosomal protein L4-like [K02930]
- 129876649: 60S ribosomal protein L4-like [K02930]
- 129899617: 60S ribosomal protein L5-like [K02932]
- 129900249: 60S ribosomal protein L5-like [K02932]
- 129882583: 60S ribosomal protein L5-like [K02932]
- 129870748: 60S ribosomal protein L6-like [K02934]
- 129880983: 60S ribosomal protein L6-like [K02934]
- 129896150: 60S ribosomal protein L6-like [K02934]
- 129889535: 60S ribosomal protein L7-2-like [K02937]
- 129893968: 60S ribosomal protein L7-1 [K02937]
- 129882266: 60S ribosomal protein L7-4 [K02937]
- 129898668: 60S ribosomal protein L7-2-like [K02937]
- 129899086: 60S ribosomal protein L7a-2-like [K02936]
- 129899087: 60S ribosomal protein L7a-2-like [K02936]
- 129886303: 60S ribosomal protein L7a-2 [K02936]
- 129886304: 60S ribosomal protein L7a-2-like [K02936]
- 129876476: 60S ribosomal protein L8 [K02938]
- 129870692: 60S ribosomal protein L8-like [K02938]
- 129892292: 60S ribosomal protein L8-like [K02938]
- 129900554: 60S ribosomal protein L9-1-like [K02940]
- 129882696: 60S ribosomal protein L9-1 [K02940]
- 129898789: 60S ribosomal protein L10 [K02866]
- 129900729: 60S ribosomal protein L10-like [K02866]
- 129904219: 60S ribosomal protein L10-like [K02866]
- 129898701: 60S ribosomal protein L10-like [K02866]
- 129900274: 60S ribosomal protein L10a-1-like [K02865]
- 129887613: 60S ribosomal protein L10a-1 [K02865]
- 129903879: 60S ribosomal protein L10a-1-like [K02865]
- 129877360: 60S ribosomal protein L11-1-like [K02868]
- 129892647: 60S ribosomal protein L11-1 [K02868]
- 129871199: 60S ribosomal protein L11-1-like [K02868]
- 129873904: 60S ribosomal protein L11-1-like [K02868]
- 129901017: 60S ribosomal protein L12 [K02870]
- 129904288: 60S ribosomal protein L12-like [K02870]
- 129904350: 60S ribosomal protein L12-like [K02870]
- 129889586: 60S ribosomal protein L13-1-like [K02873]
- 129882164: 60S ribosomal protein L13-1 [K02873]
- 129880954: 60S ribosomal protein L13a-4-like [K02872]
- 129882925: 60S ribosomal protein L13a-4 [K02872]
- 129883252: 60S ribosomal protein L13a-1-like [K02872]
- 129901274: 60S ribosomal protein L14-1 [K02875]
- 129901328: 60S ribosomal protein L14-1 [K02875]
- 129903619: probable 60S ribosomal protein L14 [K02875]
- 129869751: probable 60S ribosomal protein L14 [K02875]
- 129870271: probable 60S ribosomal protein L14 [K02875]
- 129882752: probable 60S ribosomal protein L14 [K02875]
- 129884972: probable 60S ribosomal protein L14 [K02875]
- 129876029: 60S ribosomal protein L14-1-like [K02875]
- 129899652: 60S ribosomal protein L15 [K02877]
- 129900968: 60S ribosomal protein L15-like [K02877]
- 129870810: 60S ribosomal protein L15 [K02877]
- 129899733: 60S ribosomal protein L17-1-like [K02880]
- 129901323: 60S ribosomal protein L17-1-like [K02880]
- 129896643: 60S ribosomal protein L17-2 [K02880]
- 129886132: 60S ribosomal protein L18-2 [K02883]
- 129882957: 60S ribosomal protein L18-2 [K02883]
- 129900749: 60S ribosomal protein L18a-like isoform X1 [K02882]
- 129889016: 60S ribosomal protein L18a-like [K02882]
- 129873416: 60S ribosomal protein L18a [K02882]
- 129882354: 60S ribosomal protein L18a-like [K02882]
- 129900364: 60S ribosomal protein L19-3 [K02885]
- 129901457: 60S ribosomal protein L19-1-like [K02885]
- 129882972: 60S ribosomal protein L19-3-like [K02885]
- 129876187: 60S ribosomal protein L21-2 [K02889]
- 129876986: 60S ribosomal protein L21-1-like [K02889]
- 129886138: 60S ribosomal protein L22-3-like [K02891]
- 129882947: 60S ribosomal protein L22-2-like [K02891]
- 129882949: 60S ribosomal protein L22-3-like [K02891]
- 129883680: uncharacterized protein LOC129883680 [K02891]
- 129900235: 60S ribosomal protein L23 [K02894]
- 129900665: 60S ribosomal protein L23 [K02894]
- 129882721: 60S ribosomal protein L23 [K02894]
- 129876393: 60S ribosomal protein L23a-like isoform X1 [K02893]
- 129877071: 60S ribosomal protein L23a-like [K02893]
- 129882200: 60S ribosomal protein L23a [K02893]
- 129873607: 60S ribosomal protein L23a-like [K02893]
- 129873751: 60S ribosomal protein L23a-like [K02893]
- 129876677: 60S ribosomal protein L24-like [K02896]
- 129877543: probable ribosome biogenesis protein RLP24 [K02896]
- 129877672: 60S ribosomal protein L24-like [K02896]
- 129882077: 60S ribosomal protein L24 [K02896]
- 129896589: 60S ribosomal protein L26-1-like [K02898]
- 129874624: 60S ribosomal protein L26-1 [K02898]
- 129874835: 60S ribosomal protein L26-1-like [K02898]
- 129900596: 60S ribosomal protein L27 [K02901]
- 129892593: 60S ribosomal protein L27-3 [K02901]
- 129901245: 60S ribosomal protein L27a-3-like [K02900]
- 129888316: 60S ribosomal protein L27a-3-like [K02900]
- 129895086: 60S ribosomal protein L27a-3 [K02900]
- 129900441: 60S ribosomal protein L28-1-like [K02903]
- 129895803: 60S ribosomal protein L28-1-like [K02903]
- 129903828: 60S ribosomal protein L29-1-like [K02905]
- 129880942: 60S ribosomal protein L29-2-like [K02905]
- 129883632: 60S ribosomal protein L29-2-like [K02905]
- 129887638: 60S ribosomal protein L30-like [K02908]
- 129888559: 60S ribosomal protein L30 [K02908]
- 129904303: 60S ribosomal protein L30-like [K02908]
- 129904480: 60S ribosomal protein L30 [K02908]
- 129890431: 60S ribosomal protein L31-like [K02910]
- 129879856: 60S ribosomal protein L31-like [K02910]
- 129870919: 60S ribosomal protein L31 [K02910]
- 129888935: 60S ribosomal protein L32-1-like [K02912]
- 129893217: 60S ribosomal protein L32-1 [K02912]
- 129874331: 60S ribosomal protein L32-1 [K02912]
- 129874960: 60S ribosomal protein L32-1 [K02912]
- 129885082: 60S ribosomal protein L34 [K02915]
- 129901092: 60S ribosomal protein L34-like [K02915]
- 129880175: 60S ribosomal protein L34 [K02915]
- 129874388: 60S ribosomal protein L34-like [K02915]
- 129904494: 60S ribosomal protein L35 [K02918]
- 129870108: 60S ribosomal protein L35-like [K02918]
- 129881044: 60S ribosomal protein L35-like [K02918]
- 129890854: 60S ribosomal protein L35a-3-like [K02917]
- 129880897: 60S ribosomal protein L35a-3 [K02917]
- 129880898: 60S ribosomal protein L35a-3 [K02917]
- 129896223: 60S ribosomal protein L35a-2 [K02917]
- 129898747: 60S ribosomal protein L36-2-like [K02920]
- 129884742: 60S ribosomal protein L36-2-like [K02920]
- 129896724: 60S ribosomal protein L36-2-like [K02920]
- 129901181: 60S ribosomal protein L37-3 [K02922]
- 129889420: 60S ribosomal protein L37 [K02922]
- 129895061: 60S ribosomal protein L37-3-like [K02922]
- 129886793: 60S ribosomal protein L37a [K02921]
- 129888748: 60S ribosomal protein L37a [K02921]
- 129889768: 60S ribosomal protein L37a-like [K02921]
- 129871210: putative 60S ribosomal protein L37a-1 [K02921]
- 129899051: 60S ribosomal protein L38-like [K02923]
- 129881111: 60S ribosomal protein L38 [K02923]
- 129891497: 60S ribosomal protein L39-3 [K02924]
- 129873294: 60S ribosomal protein L39-3 [K02924]
- 129886418: ubiquitin-60S ribosomal protein L40 [K02927]
- 129888643: ubiquitin-60S ribosomal protein L40 [K02927]
- 129890237: ubiquitin-60S ribosomal protein L40 [K02927]
- 129871688: 60S ribosomal protein L44 [K02929]
- 129896694: 60S ribosomal protein L44 [K02929]
- 129900551: 60S acidic ribosomal protein P0-like [K02941]
- 129881025: 60S acidic ribosomal protein P0 [K02941]
- 129885052: 60S acidic ribosomal protein P1-like [K02942]
- 129887804: 60S acidic ribosomal protein P1-like [K02942]
- 129891271: 60S acidic ribosomal protein P3-like [K02942]
- 129870602: 60S acidic ribosomal protein P3-like [K02942]
- 129893514: 60S acidic ribosomal protein P1-like [K02942]
- 129896096: 60S acidic ribosomal protein P1-like [K02942]
- 129884596: 60S acidic ribosomal protein P1-like [K02942]
- 129885039: 60S acidic ribosomal protein P2-like [K02943]
- 129887616: 60S acidic ribosomal protein P2B-like [K02943]
- 129901476: 60S acidic ribosomal protein P2-like [K02943]
- 129904312: 60S acidic ribosomal protein P2-2 [K02943]
- 129893105: 60S acidic ribosomal protein P2-like [K02943]
- 129893279: 60S acidic ribosomal protein P2-like [K02943]
